RNA processing > RNA modification > mRNA methylation > N6-methylated AMP degradation
Schrenkiella parvula, MapMan bin assignment (PLAZA 5.0)

Identifier: 16.5.8.4
Parent bin: RNA processing > RNA modification > mRNA methylation
Child terms with annotated genes: RNA processing > RNA modification > mRNA methylation > N6-methylated AMP degradation > N6-methylated-AMP deaminase (MAPDA/ADAL) (1)

RNA processing > RNA modification > mRNA methylation > N6-methylated AMP degradation > N6-methylated-AMP deaminase (MAPDA/ADAL) (1):
Sp6g04100
